# Inositol phosphate metabolism - Poseidonibacter parvus
KEGG pathway alp00562
Organism: Poseidonibacter parvus (Prokaryotes > Bacteria > Campylobacterota > Poseidonibacter)
Derived from the reference map by orthology, which does not show that the pathway is active here.
Class: Metabolism > Carbohydrate metabolism

Reactions
1D-myo-Inositol 3-phosphate => myo-Inositol. 1D-myo-Inositol 3-phosphate + H2O <=> myo-Inositol + Orthophosphate (R01187, EC 3.1.3.25). Catalysed by myo-inositol-1(or 4)-monophosphatase: LPB137_09945, LPB137_03095.
Inositol 1-phosphate => myo-Inositol. Inositol 1-phosphate + H2O <=> myo-Inositol + Orthophosphate (R01185, EC 3.1.3.25). Catalysed by myo-inositol-1(or 4)-monophosphatase: LPB137_09945, LPB137_03095.
Glycerone phosphate => D-Glyceraldehyde 3-phosphate. D-Glyceraldehyde 3-phosphate <=> Glycerone phosphate (R01015, EC 5.3.1.1). Catalysed by triosephosphate isomerase (TIM): LPB137_01635.
myo-Inositol 4-phosphate => myo-Inositol. myo-Inositol 4-phosphate + H2O <=> myo-Inositol + Orthophosphate (R01186, EC 3.1.3.25). Catalysed by myo-inositol-1(or 4)-monophosphatase: LPB137_09945, LPB137_03095.
